A KEGG organism pathway
Organism: Pseudocitrobacter corydidari (Prokaryotes > Bacteria > Enterobacteria > Pseudocitrobacter)
Derived from the reference map by orthology, which does not show that the pathway is active here.

[Reaction sequence 1]
1) L-Aspartate => 4-Phospho-L-aspartate. ATP + L-Aspartate <=> ADP + 4-Phospho-L-aspartate (R00480, EC 2.7.2.4). Catalysed by aspartate kinase: lysC_1 (G163CM_12280), lysC_2 (G163CM_32830); bifunctional aspartokinase / homoserine dehydrogenase 1: thrA (G163CM_29060); bifunctional aspartokinase / homoserine dehydrogenase 2: metL (G163CM_34810).
2) 4-Phospho-L-aspartate => L-Aspartate 4-semialdehyde. L-Aspartate 4-semialdehyde + Orthophosphate + NADP+ <=> 4-Phospho-L-aspartate + NADPH + H+ (R02291, EC 1.2.1.11). Catalysed by aspartate-semialdehyde dehydrogenase: asd (G163CM_38890).
3) L-Aspartate 4-semialdehyde => (2S,4S)-4-Hydroxy-2,3,4,5-tetrahydrodipicolinate. L-Aspartate 4-semialdehyde + Pyruvate <=> (2S,4S)-4-Hydroxy-2,3,4,5-tetrahydrodipicolinate + H2O (R10147, EC 4.3.3.7). Catalysed by 4-hydroxy-tetrahydrodipicolinate synthase: dapA_1 (G163CM_01790), dapA_2 (G163CM_12500).
4) (2S,4S)-4-Hydroxy-2,3,4,5-tetrahydrodipicolinate => 2,3,4,5-Tetrahydrodipicolinate. 2,3,4,5-Tetrahydrodipicolinate + NAD+ + H2O <=> (2S,4S)-4-Hydroxy-2,3,4,5-tetrahydrodipicolinate + NADH + H+ (R04198, EC 1.17.1.8). Catalysed by 4-hydroxy-tetrahydrodipicolinate reductase: dapB (G163CM_28730). Alternatively: 2,3,4,5-Tetrahydrodipicolinate + NADP+ + H2O <=> (2S,4S)-4-Hydroxy-2,3,4,5-tetrahydrodipicolinate + NADPH + H+ (R04199, EC 1.17.1.8). Catalysed by 4-hydroxy-tetrahydrodipicolinate reductase: dapB.
5) 2,3,4,5-Tetrahydrodipicolinate => N-Succinyl-2-L-amino-6-oxoheptanedioate. Succinyl-CoA + 2,3,4,5-Tetrahydrodipicolinate + H2O <=> CoA + N-Succinyl-2-L-amino-6-oxoheptanedioate (R04365, EC 2.3.1.117). Catalysed by 2,3,4,5-tetrahydropyridine-2,6-dicarboxylate N-succinyltransferase: dapD (G163CM_27330).
6) N-Succinyl-2-L-amino-6-oxoheptanedioate <=> N-Succinyl-LL-2,6-diaminoheptanedioate. N-Succinyl-LL-2,6-diaminoheptanedioate + 2-Oxoglutarate <=> N-Succinyl-2-L-amino-6-oxoheptanedioate + L-Glutamate (R04475, EC 2.6.1.17). Catalysed by acetylornithine/N-succinyldiaminopimelate aminotransferase: argD (G163CM_39490).
7) N-Succinyl-LL-2,6-diaminoheptanedioate => LL-2,6-Diaminoheptanedioate. N-Succinyl-LL-2,6-diaminoheptanedioate + H2O <=> Succinate + LL-2,6-Diaminoheptanedioate (R02734, EC 3.5.1.18). Catalysed by succinyl-diaminopimelate desuccinylase: dapE (G163CM_01860).
8) LL-2,6-Diaminoheptanedioate <=> meso-2,6-Diaminoheptanedioate (R02735, EC 5.1.1.7). Catalysed by diaminopimelate epimerase: dapF (G163CM_33960).
9) meso-2,6-Diaminoheptanedioate => L-Lysine. meso-2,6-Diaminoheptanedioate <=> L-Lysine + CO2 (R00451, EC 4.1.1.20). Catalysed by diaminopimelate decarboxylase: lysA (G163CM_45050).

[Further reactions]
* 2-Oxoadipate <=> L-2-Aminoadipate. L-2-Aminoadipate + 2-Oxoglutarate <=> 2-Oxoadipate + L-Glutamate (R01939, EC 2.6.1.39). Catalysed by 2-aminoadipate transaminase: lysN_2 (G163CM_22760).
* meso-2,6-Diaminoheptanedioate => UDP-N-acetylmuramoyl-L-alanyl-gamma-D-glutamyl-meso-2,6-diaminopimelate. ATP + UDP-N-acetylmuramoyl-L-alanyl-D-glutamate + meso-2,6-Diaminoheptanedioate <=> ADP + Orthophosphate + UDP-N-acetylmuramoyl-L-alanyl-gamma-D-glutamyl-meso-2,6-diaminopimelate (R02788, EC 6.3.2.13). Catalysed by UDP-N-acetylmuramoyl-L-alanyl-D-glutamate--2,6-diaminopimelate ligase: murE (G163CM_28150).
* UDP-N-acetylmuramoyl-L-alanyl-gamma-D-glutamyl-meso-2,6-diaminopimelate => UDP-N-acetylmuramoyl-L-alanyl-D-glutamyl-6-carboxy-L-lysyl-D-alanyl-D-alanine. ATP + UDP-N-acetylmuramoyl-L-alanyl-gamma-D-glutamyl-meso-2,6-diaminopimelate + D-Alanyl-D-alanine <=> ADP + Orthophosphate + UDP-N-acetylmuramoyl-L-alanyl-D-glutamyl-6-carboxy-L-lysyl-D-alanyl-D-alanine (R04617, EC 6.3.2.10). Catalysed by UDP-N-acetylmuramoyl-tripeptide--D-alanyl-D-alanine ligase: murF (G163CM_28140).
* L-Homoserine <=> L-Aspartate 4-semialdehyde. L-Homoserine + NAD+ <=> L-Aspartate 4-semialdehyde + NADH + H+ (R01773, EC 1.1.1.3). Catalysed by bifunctional aspartokinase / homoserine dehydrogenase 1: thrA; bifunctional aspartokinase / homoserine dehydrogenase 2: metL.
* L-Homoserine <=> L-Aspartate 4-semialdehyde. L-Homoserine + NADP+ <=> L-Aspartate 4-semialdehyde + NADPH + H+ (R01775, EC 1.1.1.3). Catalysed by bifunctional aspartokinase / homoserine dehydrogenase 1: thrA; bifunctional aspartokinase / homoserine dehydrogenase 2: metL.

The pathway described above: Lysine biosynthesis - Pseudocitrobacter corydidari
KEGG pathway psgc00300
Class: Metabolism > Amino acid metabolism

[Modules complete in this genome]
* Lysine biosynthesis, succinyl-DAP pathway, aspartate => lysine (M00016)
